phospholipases in Undaria pinnatifida
Subsystem of phaeogem Undaria pinnatifida, a genome-scale metabolic model of Undaria pinnatifida. It holds 5 reactions and 44 genes.

- a 1-phosphatidyl-1D-myo-inositol 4,5-bisphosphate + H2O → a 1,2-diacyl-sn-glycerol + D-myo-inositol (1,4,5)-trisphosphate + H+ in the cytosol. 1-phosphatidyl-1D-myo-inositol-4,5-bisphosphate inositoltrisphosphohydrolase, encoded by (UNPIN0327CG0050) or (UNPIN0202CG0070) or (UNPIN0119CG0220) or (UNPIN0202CG0080).
- a phosphatidylcholine + H2O → a phosphatidate + choline + H+ in the cytosol. N-acylphosphatidylethanolamine-specific phospholipase D, encoded by (UNPIN0005CG0570) or (UNPIN0905CG0040).
- a phosphatidylcholine + H2O → a 1-lysophosphatidylcholine + a fatty acid + H+ in the cytosol. phosphatidylcholine 1-acylhydrolase, encoded by (UNPIN0732CG0110 and UNPIN0660CG0010) or (UNPIN2364CG0020 and UNPIN3311CG0020 and UNPIN1348CG0030) or (UNPIN0788CG0030) or (UNPIN0547CG0060) or (UNPIN0732CG0110 and UNPIN0788CG0030 and UNPIN0660CG0010) or (UNPIN0382CG0090 and UNPIN0596CG0070) or (UNPIN0276CG0090).
- a phosphatidylcholine + H2O → a 2-lysophosphatidylcholine + a fatty acid + H+ in the cytosol. phospholipase A2, encoded by (UNPIN0004CG0790) or (UNPIN0494CG0010) or (UNPIN0073CG0410) or (UNPIN0455CG0130) or (UNPIN0803CG0070 and UNPIN1215CG0010) or (UNPIN0491CG0010 and UNPIN2190CG0030) or (UNPIN0095CG0320) or (UNPIN0269CG0020) or (UNPIN1855CG0010 and UNPIN0227CG0050) or (UNPIN2364CG0020 and UNPIN3311CG0020 and UNPIN1348CG0030) or (UNPIN0021CG0120) or (UNPIN0100CG0060) or (UNPIN1399CG0030 and UNPIN0333CG0030 and UNPIN1455CG0020 and UNPIN0333CG0050 and UNPIN1399CG0010 and UNPIN0333CG0090 and UNPIN0893CG0020 and UNPIN0333CG0040 and UNPIN0893CG0030 and UNPIN0893CG0010 and UNPIN0333CG0020 and UNPIN1399CG0020).
- a phosphatidylcholine + H2O → a 1,2-diacyl-sn-glycerol + phosphocholine + H+ in the cytosol. phospholipase C, encoded by (UNPIN0365CG0030) or (UNPIN0729CG0040) or (UNPIN0202CG0070) or (UNPIN0202CG0080).